# Protein biosynthesis > translation initiation > Pre-Initiation Complex (PIC) module > eIF3 mRNA-to-PIC binding complex > component eIF3c

Organism: Zostera marina
Source: MapMan bin assignment (PLAZA 5.0)

Genes assigned to this bin (3):
- Zosma05g22620
- Zosma05g08030
- Zosma05g22580

Identifier: 17.4.1.3.3
Parent bin: Protein biosynthesis > translation initiation > Pre-Initiation Complex (PIC) module > eIF3 mRNA-to-PIC binding complex
